Organism: Nocardioides seonyuensis. Proteins placed by automatic annotation (unreviewed entries).

Sub-pathway: carbamoyl phosphate from L-arginine
Step 1 of 2: arginine deiminase (EC 3.5.3.6). Genes: arcA (EXE58_07865, A0A4P7IDV7)
  L-arginine + H2O = L-citrulline + NH4(+) [RHEA:19597]

Pathway: L-arginine degradation via ADI pathway (amino-acid degradation) in Nocardioides seonyuensis.
